A KEGG organism pathway
Organism: Brevundimonas staleyi (Prokaryotes > Bacteria > Alphaproteobacteria > Brevundimonas)
Derived from the reference map by orthology, which does not show that the pathway is active here.

[Reaction sequence 1]
1) L-Glutamate => L-Glutamyl 5-phosphate. ATP + L-Glutamate <=> ADP + L-Glutamyl 5-phosphate (R00239, EC 2.7.2.11). Catalysed by glutamate 5-kinase: proB (ACETK8_04995).
2) L-Glutamyl 5-phosphate => L-Glutamate 5-semialdehyde. L-Glutamate 5-semialdehyde + Orthophosphate + NADP+ <=> L-Glutamyl 5-phosphate + NADPH + H+ (R03313, EC 1.2.1.41). Catalysed by glutamate-5-semialdehyde dehydrogenase: ACETK8_04990.
3) L-Glutamate 5-semialdehyde <=> (S)-1-Pyrroline-5-carboxylate. L-Glutamate 5-semialdehyde <=> (S)-1-Pyrroline-5-carboxylate + H2O (R03314). Non-enzymatic.
4) (S)-1-Pyrroline-5-carboxylate <=> L-Proline. L-Proline + NADP+ <=> (S)-1-Pyrroline-5-carboxylate + NADPH + H+ (R01251, EC 1.5.1.2). Catalysed by pyrroline-5-carboxylate reductase: ACETK8_06495.

[Reaction sequence 2]
1) L-Proline => (S)-1-Pyrroline-5-carboxylate. L-Proline + Quinone <=> (S)-1-Pyrroline-5-carboxylate + Hydroquinone (R01253, EC 1.5.5.2). Catalysed by RHH-type transcriptional regulator, proline utilization regulon repressor / proline dehydrogenase / delta 1-pyrroline-5-carboxylate dehydrogenase: putA (ACETK8_04295).
2) (S)-1-Pyrroline-5-carboxylate <=> L-Glutamate 5-semialdehyde. L-Glutamate 5-semialdehyde <=> (S)-1-Pyrroline-5-carboxylate + H2O (R03314). Non-enzymatic.
3) L-Glutamate 5-semialdehyde => L-Glutamate. L-Glutamate 5-semialdehyde + NADP+ + H2O <=> L-Glutamate + NADPH + H+ (R13148, EC 1.2.1.88). Catalysed by RHH-type transcriptional regulator, proline utilization regulon repressor / proline dehydrogenase / delta 1-pyrroline-5-carboxylate dehydrogenase: putA.

[Reaction sequence 3 (genes listed for only part of it)]
1) L-Arginine => N2-Succinyl-L-arginine. Succinyl-CoA + L-Arginine <=> CoA + N2-Succinyl-L-arginine (R00832, EC 2.3.1.109). Catalysed by arginine N-succinyltransferase: ACETK8_16000.
2) N2-Succinyl-L-arginine => N2-Succinyl-L-ornithine. N2-Succinyl-L-arginine + 2 H2O <=> N2-Succinyl-L-ornithine + CO2 + 2 Ammonia (R04189, EC 3.5.3.23). Catalysed by succinylarginine dihydrolase: astB (ACETK8_16010).
3) N2-Succinyl-L-ornithine => N-Succinyl-L-glutamate 5-semialdehyde. Reaction R04217. No gene is listed for this step.
4) N-Succinyl-L-glutamate 5-semialdehyde => N-Succinyl-L-glutamate. N-Succinyl-L-glutamate 5-semialdehyde + NAD+ + H2O <=> N-Succinyl-L-glutamate + NADH + H+ (R05049, EC 1.2.1.71). Catalysed by succinylglutamic semialdehyde dehydrogenase: astD (ACETK8_16005).
5) N-Succinyl-L-glutamate => L-Glutamate. Reaction R00411. No gene is listed for this step.

[Further reactions]
  N-Acetylputrescine => N4-Acetylaminobutanal. N-Acetylputrescine + H2O + Oxygen <=> N4-Acetylaminobutanal + Ammonia + Hydrogen peroxide (R04025, EC 1.4.3.4). Catalysed by monoamine oxidase: ACETK8_02405.
  (S)-1-Pyrroline-5-carboxylate <=> L-Proline. L-Proline + NAD+ <=> (S)-1-Pyrroline-5-carboxylate + NADH + H+ (R01248, EC 1.5.1.2). Catalysed by pyrroline-5-carboxylate reductase: ACETK8_06495.
  L-Ornithine => Putrescine. L-Ornithine <=> Putrescine + CO2 (R00670, EC 4.1.1.17). Catalysed by ornithine decarboxylase: ACETK8_04255.
  4-Guanidinobutanamide => 4-Guanidinobutanoate. 4-Guanidinobutanamide + H2O <=> 4-Guanidinobutanoate + Ammonia (R03180, EC 3.5.1.4). Catalysed by amidase: ACETK8_15330.
  Agmatine => N-Carbamoylputrescine. Agmatine + H2O <=> N-Carbamoylputrescine + Ammonia (R01416, EC 3.5.3.12). Catalysed by agmatine deiminase: ACETK8_04195.
  N-Carbamoylputrescine => Putrescine. N-Carbamoylputrescine + H2O <=> Putrescine + CO2 + Ammonia (R01152, EC 3.5.1.53). Catalysed by N-carbamoylputrescine amidase: aguB (ACETK8_04200).
  Agmatine => N1-[(S)-3-amino-3-carboxypropyl]agmatine. N1-[(S)-3-amino-3-carboxypropyl]agmatine + NADP+ + H2O <=> Agmatine + L-Aspartate 4-semialdehyde + NADPH + H+ (R13291, EC 1.5.1.55). Catalysed by carboxyaminopropylagmatine dehydrogenase: ACETK8_12235.
  N1-[(S)-3-amino-3-carboxypropyl]agmatine => N1-(3-Aminopropyl)agmatine. N1-[(S)-3-amino-3-carboxypropyl]agmatine <=> N1-(3-Aminopropyl)agmatine + CO2 (R13284, EC 4.1.1.127). Catalysed by carboxyaminopropylagmatine decarboxylase: ACETK8_12230.
  Creatinine <=> Creatine. Creatinine + H2O <=> Creatine (R01884, EC 3.5.2.10). Catalysed by creatinine amidohydrolase: ACETK8_02385.
  L-Glutamate 5-semialdehyde => L-Glutamate. L-Glutamate 5-semialdehyde + NAD+ + H2O <=> L-Glutamate + NADH + H+ (R00245, EC 1.2.1.88). Catalysed by RHH-type transcriptional regulator, proline utilization regulon repressor / proline dehydrogenase / delta 1-pyrroline-5-carboxylate dehydrogenase: putA.
  (S)-1-Pyrroline-5-carboxylate => L-Glutamate. (S)-1-Pyrroline-5-carboxylate + NAD+ + 2 H2O <=> L-Glutamate + NADH + H+ (R00707, EC 1.2.1.88). Catalysed by RHH-type transcriptional regulator, proline utilization regulon repressor / proline dehydrogenase / delta 1-pyrroline-5-carboxylate dehydrogenase: putA.
  L-1-Pyrroline-3-hydroxy-5-carboxylate => Hydroxyproline. Hydroxyproline + NAD+ <=> L-1-Pyrroline-3-hydroxy-5-carboxylate + NADH + H+ (R03291, EC 1.5.1.2). Catalysed by pyrroline-5-carboxylate reductase: ACETK8_06495.
  L-1-Pyrroline-3-hydroxy-5-carboxylate => Hydroxyproline. Hydroxyproline + NADP+ <=> L-1-Pyrroline-3-hydroxy-5-carboxylate + NADPH + H+ (R03293, EC 1.5.1.2). Catalysed by pyrroline-5-carboxylate reductase: ACETK8_06495.
  L-4-Hydroxyglutamate semialdehyde => L-erythro-4-Hydroxyglutamate. L-erythro-4-Hydroxyglutamate + NADH + H+ <=> L-4-Hydroxyglutamate semialdehyde + NAD+ + H2O (R05051, EC 1.2.1.88). Catalysed by RHH-type transcriptional regulator, proline utilization regulon repressor / proline dehydrogenase / delta 1-pyrroline-5-carboxylate dehydrogenase: putA.
  L-erythro-4-Hydroxyglutamate => (4R)-4-Hydroxy-2-oxoglutarate. L-erythro-4-Hydroxyglutamate + 2-Oxoglutarate <=> (4R)-4-Hydroxy-2-oxoglutarate + L-Glutamate (R05052, EC 2.6.1.1). Catalysed by aspartate aminotransferase: ACETK8_07420.
  L-erythro-4-Hydroxyglutamate => (4R)-4-Hydroxy-2-oxoglutarate. D-Aspartate + (4R)-4-Hydroxy-2-oxoglutarate <=> Oxaloacetate + L-erythro-4-Hydroxyglutamate (R05053, EC 2.6.1.21). Catalysed by D-alanine transaminase: ACETK8_11275.
  L-1-Pyrroline-3-hydroxy-5-carboxylate => L-erythro-4-Hydroxyglutamate. L-1-Pyrroline-3-hydroxy-5-carboxylate + NAD+ + 2 H2O <=> L-erythro-4-Hydroxyglutamate + NADH + H+ (R04444, EC 1.2.1.88). Catalysed by RHH-type transcriptional regulator, proline utilization regulon repressor / proline dehydrogenase / delta 1-pyrroline-5-carboxylate dehydrogenase: putA.
  L-1-Pyrroline-3-hydroxy-5-carboxylate => L-erythro-4-Hydroxyglutamate. L-1-Pyrroline-3-hydroxy-5-carboxylate + NADP+ + 2 H2O <=> L-erythro-4-Hydroxyglutamate + NADPH + H+ (R04445, EC 1.2.1.88). Catalysed by RHH-type transcriptional regulator, proline utilization regulon repressor / proline dehydrogenase / delta 1-pyrroline-5-carboxylate dehydrogenase: putA.
  Peptide => L-Proline. Peptide + H2O <=> L-Proline + Peptide (R00135, EC 3.4.11.5). Catalysed by proline iminopeptidase: pip (ACETK8_07470).

Name of this pathway: Arginine and proline metabolism - Brevundimonas staleyi
KEGG pathway bsta00330
Class: Metabolism > Amino acid metabolism

[Modules complete in this genome]
  Proline biosynthesis, glutamate => proline (M00015)
  Proline degradation, proline => glutamate (M00970)
